One subsystem of EMBL GEMs Mycoplasma capricolum subsp capricolum ATCC 27343, a genome-scale metabolic model of Mycoplasma capricolum subsp capricolum ATCC 27343: 8 reactions and 8 genes.
The model file names no subsystems; reactions are grouped by the subsystem or pathway that their identifiers have in BiGG, VMH, KEGG or MetaCyc, so a group may be only a fragment of its pathway.

- D-Glucose 6-phosphate <-> Beta D glucose 6 phosphate in the cytosol. Glucose 6 phosphate isomerase (EC 5.3.1.9), encoded by WP_011387338.1.
- 6-Phospho-D-gluconate + NADP+ -> CO2 + NADPH + D-Ribulose 5-phosphate in the cytosol. Phosphogluconate dehydrogenase (EC 1.1.1.44), encoded by WP_011387333.1.
- D-Ribulose 5-phosphate <-> D-Xylulose 5-phosphate in the cytosol. Ribulose 5-phosphate 3-epimerase (EC 5.1.3.1), encoded by WP_011387147.1 or WP_011387453.1.
- Alpha-D-Ribose 5-phosphate + D-Xylulose 5-phosphate <-> Glyceraldehyde 3-phosphate + Sedoheptulose 7-phosphate in the cytosol. Transketolase (EC 2.2.1.1), encoded by WP_011387474.1.
- D-Erythrose 4-phosphate + D-Xylulose 5-phosphate <-> D-Fructose 6-phosphate + Glyceraldehyde 3-phosphate in the cytosol. Transketolase (EC 2.2.1.1), encoded by WP_011387474.1.
- ATP + Sedoheptulose 7-phosphate -> ADP + H+ + Sedoheptulose 1,7-bisphosphate in the cytosol. Phosphofructokinase (s7p) (EC 2.7.1.11), encoded by WP_011387108.1.
- Sedoheptulose 1,7-bisphosphate <-> Dihydroxyacetone phosphate + D-Erythrose 4-phosphate in the cytosol. Sedoheptulose 1,7-bisphosphate D-glyceraldehyde-3-phosphate-lyase (EC 4.1.2.13), encoded by WP_011387480.1.
- Alpha-D-Ribose 5-phosphate <-> D-Ribulose 5-phosphate in the cytosol. Ribose-5-phosphate isomerase (EC 5.3.1.6), encoded by WP_041159654.1.

Genes: WP_011387480.1, WP_011387338.1, WP_011387333.1, WP_011387108.1, WP_011387147.1, WP_011387453.1, WP_041159654.1, WP_011387474.1

Subsystem: Pentose phosphate pathway